Fc epsilon RI signaling pathway - Chionomys nivalis (European snow vole)
KEGG pathway cnl04664
Organism: Chionomys nivalis (European snow vole) (Eukaryotes > Animals > Mammals > Rodents)
Genes are placed on KEGG's reference pathway by orthology. The organism may not use every step.
Only part of this genome's gene assignments is listed here.
Class: Organismal Systems > Immune system

Interactions and regulation (reference wiring, genes placed by orthology)
  Inpp5d inhibits Phosphatidylinositol-3,4,5-trisphosphate.
  Phosphatidylinositol-3,4,5-trisphosphate binds Plcg1/Plcg2.
  Plcg1/Plcg2 activates D-myo-Inositol 1,4,5-trisphosphate.
  Lyn activates Fcer1g, Btk and Syk by phosphorylation.
  Lyn inhibits Fyn.
  Btk activates Plcg1/Plcg2 by phosphorylation.
  Fyn activates Gab2 by phosphorylation.
  Gab2 activates Pik3ca group (Pik3ca, Pik3cb, Pik3cd, Pik3r2, Pik3r3, Pik3r1).
  Pik3ca group activates Pdpk1 and Rac1/Rac2.
  Pdpk1 activates Akt2/Akt3/Akt1.
  Rac1/Rac2 activates Map2k4/Map2k7 and Map2k3/Map2k6.
  Map2k3/Map2k6 activates Mapk12 group (Mapk12, Mapk11, Mapk14, Mapk13).
  Map2k4/Map2k7 activates Mapk8/Mapk10/Mapk9.
  Syk activates Plcg1/Plcg2, Pik3ca group and Vav2/Vav1/Vav3 by phosphorylation.
  Syk activates Gab2.
  Syk binds Fcer1g.
  Vav2/Vav1/Vav3 activates Rac1/Rac2.
  Grb2 activates Sos2/Sos1.
  Sos2/Sos1 activates Hras/Kras/Nras.
  Hras/Kras/Nras activates Raf1.
  Raf1 activates Map2k1.
  Map2k1 activates Mapk1/Mapk3 by phosphorylation.
  Mapk1/Mapk3 activates Pla2g4a group (Pla2g4a, Pla2g4f, Pla2g4b, Pla2g4e, Pla2g4d).
  Pla2g4a group activates Arachidonate.

Genes
  Alox5 (130876568): arachidonate 5-lipoxygenase [K00461; EC 1.13.11.34]
  Pik3ca (130865845): phosphatidylinositol-4,5-bisphosphate 3-kinase catalytic subunit alpha/beta/delta [K00922; EC 2.7.1.153]
  Pik3cb (130873443): phosphatidylinositol-4,5-bisphosphate 3-kinase catalytic subunit alpha/beta/delta [K00922; EC 2.7.1.153]
  Pik3cd (130883854): phosphatidylinositol-4,5-bisphosphate 3-kinase catalytic subunit alpha/beta/delta [K00922; EC 2.7.1.153]
  Plcg1 (130881242): phosphatidylinositol phospholipase C, gamma-1 [K01116; EC 3.1.4.11]
  Pik3r2 (130862594): phosphoinositide-3-kinase regulatory subunit alpha/beta/delta [K02649]
  Pik3r3 (130883455): phosphoinositide-3-kinase regulatory subunit alpha/beta/delta [K02649]
  Pik3r1 (130887180): phosphoinositide-3-kinase regulatory subunit alpha/beta/delta [K02649]
  Prkca (130876971): classical protein kinase C alpha type [K02677; EC 2.7.11.13]
  Hras (130879458): GTPase HRas [K02833]
  Inpp5d (130870002): phosphatidylinositol-3,4,5-trisphosphate 5-phosphatase 1 [K03084; EC 3.1.3.86]
  Sos2 (130882494): son of sevenless [K03099]
  Sos1 (130889027): son of sevenless [K03099]
  Tnf (130862300): tumor necrosis factor superfamily, member 2 [K03156]
  Grb2 (130878630): growth factor receptor-bound protein 2 [K04364]
  Raf1 (130886275): RAF proto-oncogene serine/threonine-protein kinase [K04366; EC 2.7.11.1]
  Map2k1 (130872680): mitogen-activated protein kinase kinase 1 [K04368; EC 2.7.12.2]
  Mapk1 (130870805): mitogen-activated protein kinase 1/3 [K04371; EC 2.7.11.24]
  Mapk3 (130879475): mitogen-activated protein kinase 1/3 [K04371; EC 2.7.11.24]
  Rac1 (130871553): Ras-related C3 botulinum toxin substrate 1 [K04392]
  Map2k4 (130877305): mitogen-activated protein kinase kinase 4 [K04430; EC 2.7.12.2]
  Map2k7 (130871208): mitogen-activated protein kinase kinase 7 [K04431; EC 2.7.12.2]
  Map2k3 (130878137): mitogen-activated protein kinase kinase 3 [K04432; EC 2.7.12.2]
  Map2k6 (130877181): mitogen-activated protein kinase kinase 6 [K04433; EC 2.7.12.2]
  Mapk8 (130874297): mitogen-activated protein kinase 8/9/10 (c-Jun N-terminal kinase) [K04440; EC 2.7.11.24]
  Mapk10 (130875479): mitogen-activated protein kinase 8/9/10 (c-Jun N-terminal kinase) [K04440; EC 2.7.11.24]
  Mapk9 (130876768): mitogen-activated protein kinase 8/9/10 (c-Jun N-terminal kinase) [K04440; EC 2.7.11.24]
  Mapk12 (130888470): p38 MAP kinase [K04441; EC 2.7.11.24]
  Mapk11 (130888694): p38 MAP kinase [K04441; EC 2.7.11.24]
  Mapk14 (130890476): p38 MAP kinase [K04441; EC 2.7.11.24]
  Mapk13 (130890636): p38 MAP kinase [K04441; EC 2.7.11.24]
  Akt2 (130862153): RAC serine/threonine-protein kinase [K04456; EC 2.7.11.1]
  Akt3 (130874822): RAC serine/threonine-protein kinase [K04456; EC 2.7.11.1]
  Akt1 (130882484): RAC serine/threonine-protein kinase [K04456; EC 2.7.11.1]
  Csf2 (130878606): granulocyte-macrophage colony-stimulating factor [K05427]
  Il5 (130876834): interleukin 5 [K05428]
  Il13 (130878820): interleukin 13 [K05435]
  Fyn (130890613): tyrosine-protein kinase Fyn [K05703; EC 2.7.10.2]
  Vav2 (130864494): guanine nucleotide exchange factor VAV [K05730]
  Vav1 (130875542): guanine nucleotide exchange factor VAV [K05730]
  Vav3 (130889637): guanine nucleotide exchange factor VAV [K05730]
  Lyn (130887933): tyrosine-protein kinase Lyn [K05854; EC 2.7.10.2]
  Syk (130886050): spleen tyrosine kinase [K05855; EC 2.7.10.2]
  Plcg2 (130863547): phosphatidylinositol phospholipase C, gamma-2 [K05859; EC 3.1.4.11]
  Pdpk1 (130877389): 3-phosphoinositide dependent protein kinase-1 [K06276; EC 2.7.11.1]
  Btk (130867397): Bruton agammaglobulinemia tyrosine kinase [K07370; EC 2.7.10.2]
  Kras (130872316): GTPase KRas [K07827]
  Nras (130889791): GTPase NRas [K07828]
  Rac2 (130888627): Ras-related C3 botulinum toxin substrate 2 [K07860]
  Fcer1g (130874771): high affinity immunoglobulin epsilon receptor subunit gamma [K07983]
  Fcer1a (130874564): high affinity immunoglobulin epsilon receptor subunit alpha [K08089]
  Gab2 (130865343): GRB2-associated-binding protein 2 [K08091]
  Pla2g4a (130874535): cytosolic phospholipase A2 [K16342; EC 3.1.1.4]
  Pla2g4f (130880991): cytosolic phospholipase A2 [K16342; EC 3.1.1.4]
  Pla2g4b (130880993): cytosolic phospholipase A2 [K16342; EC 3.1.1.4]
  Pla2g4e (130881750): cytosolic phospholipase A2 [K16342; EC 3.1.1.4]
  Pla2g4d (130881823): cytosolic phospholipase A2 [K16342; EC 3.1.1.4]
